Eri1
Organism: Mus musculus (translated from human by orthology)
Identifier: A0A0R4J0C8

Regulation collected from pathway and interaction resources:
1. Foxp3 (Forkhead box protein P3) regulates transcription of Eri1 [HTRIdb; PMID 20554955]